2490855.3 (emmamglass/ProbioticsAndWomensHealth): Riboflavin metabolism
Organism: Lachnoanaerobaculum gingivalis
6 reactions and 8 genes.
The model file names no subsystems; reactions are grouped by the subsystem or pathway that their identifiers have in BiGG, VMH, KEGG or MetaCyc, so a group may be only a fragment of its pathway.
The model names genes by KEGG entries, such as erm:EYR00_04730. These are probably homologs, not this organism's own genes.

- 5-Amino-6--5-phosphoribitylaminouracil + H2O → Phosphate + 4--1-D-Ribitylamino-5-aminouracil in the cytosol. 5-amino-6-(5-phosphoribitylamino)uracil phosphatase (EC 3.1.3.-, 3.1.3.104), encoded by erm:EYR00_04730 or cmw:AFK63_11950 or clt:CM240_0372 or bsia:CWD84_02565 or ppsc:EHS13_08665.
- 2,5-Diamino-6-(5'-phosphoribosylamino)-4-pyrimidineone + NADH + H+ ⇌ 2,5-diamino-6-ribitylamino-4(3H)-pyrimidinone 5'-phosphate + NAD in the cytosol. 2,5-Diamino-6-(5-Phospho-D-Ribitylamino)Pyrimidin-4(3H)-One:Nad+ 1'-Oxidoreductase (EC 1.1.1.302), encoded by fai:FAD_1195.
- NADPH + H+ + 2,5-Diamino-6-(5'-phosphoribosylamino)-4-pyrimidineone ⇌ NADP + 2,5-diamino-6-ribitylamino-4(3H)-pyrimidinone 5'-phosphate in the cytosol. 2,5-Diamino-6-(5-Phospho-D-Ribitylamino)Pyrimidin-4(3H)-One:Nadp+ 1'-Oxidoreductase (EC 1.1.1.302), encoded by fai:FAD_1195.
- FMN + H2O → Riboflavin + Phosphate + H+ in the cytosol. Fmn Hydrolase (EC 3.1.3.-, 3.1.3.102, 3.1.3.2), encoded by erm:EYR00_04730 or cmw:AFK63_11950.
- ATP + Riboflavin ⇌ ADP + FMN in the cytosol. ATP:riboflavin 5'-phosphotransferase (EC 2.7.1.26), encoded by sbr:SY1_23010 or lua:D4A81_08420.
- ATP + FMN → FAD + PPi in the cytosol. ATP:FMN adenylyltransferase (EC 2.7.7.2), encoded by sbr:SY1_23010 or lua:D4A81_08420.